EMBL GEMs Loktanella cinnabarina LL 001: Lipids
Organism: Loktanella cinnabarina LL 001
6 reactions and 3 genes.
The model file names no subsystems; reactions are grouped by the subsystem or pathway that their identifiers have in BiGG, VMH, KEGG or MetaCyc, so a group may be only a fragment of its pathway.

- Acetyl-CoA + Decanoyl CoA <-> 3-Oxododecanoyl-CoA + CoA in the cytosol. Acetyl CoA C acyltransferase  decanoyl CoA (EC 2.3.1.16), no gene assigned.
- Acetyl-CoA + Dodecanoyl CoA n C120CoA <-> 3-Oxotetradecanoyl-CoA + CoA in the cytosol. Acetyl CoA C acyltransferase  dodecanoyl CoA, no gene assigned.
- O2 + 2 2-Methylbutanoyl-CoA -> 2 H2O + 2 Trans-2-Methylbut-2-enoyl-CoA in the cytosol. Acyl CoA dehydrogenase  2 methylbutnoyl CoA (EC 1.3.99.2), encoded by WP_021695031.1.
- NAD+ + Decanoyl CoA <-> Trans-Dec-2-enoyl-CoA + H+ + NADH in the cytosol. Acyl CoA dehydrogenase  decanoyl CoA (EC 1.1.1, 1.3.99.3), encoded by WP_021695031.1.
- NAD+ + Dodecanoyl CoA n C120CoA <-> H+ + NADH + Trans Dodec 2 enoyl CoA in the cytosol. Acyl CoA dehydrogenase  dodecanoyl CoA, encoded by WP_021695031.1.
- Acetyl-CoA + 17 H+ + 6 Malonyl-CoA + 12 NADPH -> 6 CO2 + 7 CoA + 5 H2O + 12 NADP+ + Tetradecanoate (n-C14:0) in the cytosol. B-ketoacyl synthetase (n-C14:0) (EC 2.3.1.41), encoded by WP_021693003.1 and WP_021693092.1.

Genes: WP_021695031.1, WP_021693003.1, WP_021693092.1